# Propanoate metabolism - Bos taurus (cow)
KEGG pathway bta00640
Organism: Bos taurus (cow) (Eukaryotes > Animals > Mammals > Artiodactyla)
Genes are placed on KEGG's reference pathway by orthology. The organism may not use every step.
Class: Metabolism > Carbohydrate metabolism

## Propanoyl-CoA metabolism, propanoyl-CoA => succinyl-CoA (module M00741, complete in this genome)
1. Propanoyl-CoA => (S)-Methylmalonyl-CoA. ATP + Propanoyl-CoA + HCO3- <=> ADP + Orthophosphate + (S)-Methylmalonyl-CoA (R01859, EC 6.4.1.3). Catalysed by propionyl-CoA carboxylase alpha subunit: PCCA (614302); propionyl-CoA carboxylase beta subunit: PCCB (515902).
2. (S)-Methylmalonyl-CoA <=> (R)-Methylmalonyl-CoA. (R)-Methylmalonyl-CoA <=> (S)-Methylmalonyl-CoA (R02765, EC 5.1.99.1). Catalysed by methylmalonyl-CoA/ethylmalonyl-CoA epimerase: MCEE (508170).
3. (R)-Methylmalonyl-CoA <=> Succinyl-CoA (R00833, EC 5.4.99.2). Catalysed by methylmalonyl-CoA mutase: MMUT (280871).

## Malonate semialdehyde pathway, propanoyl-CoA => acetyl-CoA (module M00013, partly present)
1. Propanoyl-CoA <=> Propenoyl-CoA. Electron-transferring flavoprotein + Propanoyl-CoA <=> Reduced electron-transferring flavoprotein + Propenoyl-CoA (R04432, EC 1.3.8.1). Catalysed by butyryl-CoA dehydrogenase: ACADS (511222). Alternatively: Propanoyl-CoA + Oxygen <=> Propenoyl-CoA + Hydrogen peroxide (R12356, EC 1.3.3.6). Catalysed by acyl-CoA oxidase: ACOX3 (510065), ACOX1 (513996).
2. Propenoyl-CoA <=> 3-Hydroxypropionyl-CoA. 3-Hydroxypropionyl-CoA <=> Propenoyl-CoA + H2O (R03045, EC 4.2.1.17). Catalysed by enoyl-CoA hydratase: ECHS1 (281748); enoyl-CoA hydratase / 3-hydroxyacyl-CoA dehydrogenase / 3,2-trans-enoyl-CoA isomerase: EHHADH (518852); enoyl-CoA hydratase / long-chain 3-hydroxyacyl-CoA dehydrogenase: HADHA (281810).
3. 3-Hydroxypropionyl-CoA => 3-Hydroxypropanoate. 3-Hydroxypropanoate + CoA <=> 3-Hydroxypropionyl-CoA + H2O (R03158, EC 3.1.2.4). Catalysed by 3-hydroxyisobutyryl-CoA hydrolase: HIBCH (535883).
4. 3-Hydroxypropanoate <=> 3-Oxopropanoate. Reaction R01608. No gene is listed for this step.
5. 3-Oxopropanoate => Acetyl-CoA. 3-Oxopropanoate + CoA + NAD+ <=> Acetyl-CoA + CO2 + NADH + H+ (R00705, EC 1.2.1.18, 1.2.1.27). Catalysed by malonate-semialdehyde dehydrogenase (acetylating) / methylmalonate-semialdehyde dehydrogenase: ALDH6A1 (327692). Alternatively: 3-Oxopropanoate + CoA + NADP+ <=> Acetyl-CoA + CO2 + NADPH + H+ (R00706, EC 1.2.1.18). Catalysed by malonate-semialdehyde dehydrogenase (acetylating) / methylmalonate-semialdehyde dehydrogenase: ALDH6A1.

## Further reactions
  Propanoyl-CoA <=> Propionyladenylate. Propionyladenylate + CoA <=> AMP + Propanoyl-CoA (R00926, EC 6.2.1.1, 6.2.1.17). Catalysed by acetyl-CoA synthetase: ACSS1 (282873), ACSS2 (506459); propionyl-CoA synthetase: ACSS3 (531552).
  Propionyladenylate <=> Propanoate. ATP + Propanoate <=> Diphosphate + Propionyladenylate (R01354, EC 6.2.1.1, 6.2.1.17). Catalysed by acetyl-CoA synthetase: ACSS1, ACSS2; propionyl-CoA synthetase: ACSS3.
  Thiamin diphosphate + 2-Oxobutanoate => 2-(alpha-Hydroxypropyl)thiamine diphosphate. 2-Oxobutanoate + Thiamin diphosphate <=> 2-(alpha-Hydroxypropyl)thiamine diphosphate + CO2 (R10996, EC 1.2.4.4). Catalysed by 2-oxoisovalerate dehydrogenase E1 component subunit alpha: BCKDHA (282149); 2-oxoisovalerate dehydrogenase E1 component subunit beta: BCKDHB (282150).
  2-(alpha-Hydroxypropyl)thiamine diphosphate + Enzyme N6-(lipoyl)lysine <=> Enzyme N6-(S-propyldihydrolipoyl)lysine + Thiamin diphosphate (R10997, EC 1.2.4.4). Catalysed by 2-oxoisovalerate dehydrogenase E1 component subunit alpha: BCKDHA; 2-oxoisovalerate dehydrogenase E1 component subunit beta: BCKDHB.
  Enzyme N6-(S-propyldihydrolipoyl)lysine => Enzyme N6-(dihydrolipoyl)lysine + Propanoyl-CoA. Propanoyl-CoA + Enzyme N6-(dihydrolipoyl)lysine <=> CoA + Enzyme N6-(S-propyldihydrolipoyl)lysine (R10998, EC 2.3.1.168). Catalysed by 2-oxoisovalerate dehydrogenase E2 component (dihydrolipoyl transacylase): DBT (280759).
  Enzyme N6-(dihydrolipoyl)lysine => Enzyme N6-(lipoyl)lysine. Enzyme N6-(dihydrolipoyl)lysine + NAD+ <=> Enzyme N6-(lipoyl)lysine + NADH + H+ (R07618, EC 1.8.1.4). Catalysed by dihydrolipoyl dehydrogenase: DLD (533910).
  beta-Alanine <=> 3-Oxopropanoate. beta-Alanine + 2-Oxoglutarate <=> 3-Oxopropanoate + L-Glutamate (R00908, EC 2.6.1.19). Catalysed by 4-aminobutyrate aminotransferase / (S)-3-amino-2-methylpropionate transaminase: ABAT (280969).
  Acetyl-CoA => Malonyl-CoA. ATP + Acetyl-CoA + HCO3- <=> ADP + Orthophosphate + Malonyl-CoA (R00742, EC 6.4.1.2). Catalysed by acetyl-CoA carboxylase / biotin carboxylase 2: ACACB (515338); acetyl-CoA carboxylase / biotin carboxylase 1: ACACA (281590).
  Malonyl-CoA => Acetyl-CoA. Malonyl-CoA <=> Acetyl-CoA + CO2 (R00233, EC 4.1.1.9). Catalysed by malonyl-CoA decarboxylase: MLYCD (512341).
  (S)-Methylmalonyl-CoA => Propanoyl-CoA. (S)-Methylmalonyl-CoA <=> Propanoyl-CoA + CO2 (R00923, EC 4.1.1.-). Catalysed by ethylmalonyl-CoA/methylmalonyl-CoA decarboxylase: ECHDC1 (536284).
  (S)-Methylmalonate semialdehyde => Propanoyl-CoA. (S)-Methylmalonate semialdehyde + CoA + NAD+ <=> Propanoyl-CoA + CO2 + NADH + H+ (R00935, EC 1.2.1.27). Catalysed by malonate-semialdehyde dehydrogenase (acetylating) / methylmalonate-semialdehyde dehydrogenase: ALDH6A1.
  Succinate <=> Succinyl-CoA. GTP + Succinate + CoA <=> GDP + Orthophosphate + Succinyl-CoA (R00432, EC 6.2.1.4). Catalysed by succinyl-CoA synthetase alpha subunit: SUCLG1 (509983); succinyl-CoA synthetase beta subunit: SUCLA2 (511090), SUCLG2 (537713).
  2-Hydroxybutanoic acid <=> 2-Oxobutanoate. 2-Hydroxybutanoic acid + NAD+ <=> 2-Oxobutanoate + NADH + H+ (R01000, EC 1.1.1.27). Catalysed by L-lactate dehydrogenase: LDHA (281274), LDHB (281275), LDHAL6B (509519), LDHC (537256).

## Compounds on the reference map, across all species
Acetyl-CoA; Oxaloacetate; Succinate; Thiamin diphosphate; Malonyl-CoA; Succinyl-CoA; beta-Alanine; Propanoyl-CoA; 2-Oxobutanoate; Glycerone phosphate; Propanoate; (S)-Lactate; 3-Oxopropanoate; (S)-Lactaldehyde; Propanal; Acrylic acid; Methylglyoxal; Propane-1,2-diol; (S)-Methylmalonyl-CoA; Propynoate; Lactoyl-CoA; Propenoyl-CoA; 3-Hydroxypropanoate; (R)-Methylmalonyl-CoA; Methylmalonate; 2-Methylcitrate; beta-Alanyl-CoA; Propanoyl phosphate; (Z)-But-2-ene-1,2,3-tricarboxylate; (2S,3R)-3-Hydroxybutane-1,2,3-tricarboxylate; Hydroxyacetone; 3-Hydroxypropionyl-CoA; Propane-1-ol; Propionyladenylate; 2-Hydroxybutanoic acid; 3-Oxopropionyl-CoA; (S)-Methylmalonate semialdehyde; Enzyme N6-(lipoyl)lysine; Enzyme N6-(dihydrolipoyl)lysine; 2-(alpha-Hydroxypropyl)thiamine diphosphate; Enzyme N6-(S-propyldihydrolipoyl)lysine; 2-Methyl-trans-aconitate

## Modules complete in this genome
  Propanoyl-CoA metabolism, propanoyl-CoA => succinyl-CoA (M00741)

## Related pathways
  Glycolysis / Gluconeogenesis; Citrate cycle (TCA cycle); Glycine, serine and threonine metabolism; Cysteine and methionine metabolism; Valine, leucine and isoleucine degradation; beta-Alanine metabolism; Pyruvate metabolism; Pantothenate and CoA biosynthesis
